One subsystem of EMBL GEMs Spirosoma endophyticum DSM 26130, a genome-scale metabolic model of Spirosoma endophyticum DSM 26130: 9 reactions and 11 genes.
The model file names no subsystems; reactions are grouped by the subsystem or pathway that their identifiers have in BiGG, VMH, KEGG or MetaCyc, so a group may be only a fragment of its pathway.

1. D-serine dehydrogenase
   NADP+ + D-Serine <=> 2-Aminomalonate semialdehyde + H+ + NADPH  (cytosol)
   Genes: WP_093830823.1

2. L-serine dehydrogenase, EC 1.1.1.276
   NADP+ + L-Serine <=> 2-Aminomalonate semialdehyde + H+ + NADPH  (cytosol)
   Genes: WP_093830823.1 or WP_093834667.1

3. Glycine hydroxymethyltransferase, reversible, EC 2.1.2.1
   L-Serine + 5,6,7,8-Tetrahydrofolate <=> Glycine + H2O + 5,10-Methylenetetrahydrofolate  (cytosol)
   Genes: WP_093828024.1

4. Glycine C-acetyltransferase, EC 2.3.1.37
   Acetyl-CoA + Glycine <=> L-2-Amino-3-oxobutanoate + CoA  (cytosol)
   Genes: WP_093827429.1 or WP_093829808.1

5. Glycerate kinase, EC 2.7.1.31
   ATP + (R)-Glycerate => D-Glycerate 2-phosphate + ADP + H+  (cytosol)
   Genes: WP_093825760.1

6. Phosphoglycerate dehydrogenase, EC 1.1.1.95
   3-Phospho-D-glycerate + NAD+ => 3-Phosphohydroxypyruvate + H+ + NADH  (cytosol)
   Genes: WP_093829694.1 or WP_093830742.1

7. Phosphoserine transaminase, EC 2.6.1.52
   3-Phosphohydroxypyruvate + L-Glutamate => 2-Oxoglutarate + O-Phospho-L-serine  (cytosol)
   Genes: WP_093829692.1

8. L-serine deaminase, EC 4.3.1.19
   L-Serine => Ammonium + Pyruvate  (cytosol)
   Genes: WP_093831564.1

9. L-threonine dehydrogenase, EC 1.1.1.103
   NAD+ + L-Threonine => L-2-Amino-3-oxobutanoate + H+ + NADH  (cytosol)
   Genes: WP_093822718.1

Subsystem: Glycine and Serine Metabolism